A KEGG organism pathway
Organism: Fervidibacillus halotolerans (Prokaryotes > Bacteria > Bacilli > Fervidibacillus)
Projected from a reference pathway through KEGG orthologs, so not all of it need apply to this organism.
Only part of this genome's gene assignments is listed here.

Reactions:
  dTDP-glucose => dTDP-4-oxo-6-deoxy-D-glucose. dTDP-glucose <=> dTDP-4-oxo-6-deoxy-D-glucose + H2O (R06513, EC 4.2.1.46). Catalysed by dTDP-glucose 4,6-dehydratase: rfbB (OE105_11100).
  UDP-N-acetyl-alpha-D-glucosamine <=> UDP-N-acetyl-D-mannosamine (R00420, EC 5.1.3.14). Catalysed by UDP-N-acetylglucosamine 2-epimerase (non-hydrolysing): wecB (OE105_11490).
  D-Glucose 1-phosphate <=> UDP-glucose. UTP + D-Glucose 1-phosphate <=> Diphosphate + UDP-glucose (R00289, EC 2.7.7.9). Catalysed by UTP--glucose-1-phosphate uridylyltransferase: galU (OE105_11150).
  N-Acetyl-alpha-D-glucosamine 1-phosphate => UDP-N-acetyl-alpha-D-glucosamine. UTP + N-Acetyl-alpha-D-glucosamine 1-phosphate <=> Diphosphate + UDP-N-acetyl-alpha-D-glucosamine (R00416, EC 2.7.7.23). Catalysed by bifunctional UDP-N-acetylglucosamine pyrophosphorylase / glucosamine-1-phosphate N-acetyltransferase: glmU (OE105_12430).

This pathway is O-Antigen nucleotide sugar biosynthesis - Fervidibacillus halotolerans.
KEGG pathway fhl00541
Class: Metabolism > Glycan biosynthesis and metabolism
